Regulon: M569_09787 targets (part 1 of 2)
Species: Genlisea aurea
Database: PlantRegMap
Method: promoter scan with the factor's binding motif, no further support

Genes with the motif in their promoter (2609):
M569_12196, M569_13960, M569_03056, M569_08870, M569_15721, M569_16400, M569_04075, M569_10203, M569_04097, M569_16776, M569_08689, M569_14241, M569_10142, M569_06418, M569_14936, M569_16391, M569_15201, M569_05253, M569_08187, M569_15857, M569_01667, M569_06539, M569_11222, M569_09915, M569_08182,
M569_04162, M569_15783, M569_00333, M569_08024, M569_15577, M569_02875, M569_03875, M569_03597, M569_10941, M569_04629, M569_11779, M569_01140, M569_16842, M569_11554, M569_08359, M569_17130, M569_03040, M569_13891, M569_09774, M569_08365, M569_17536, M569_10989, M569_13416, M569_08417, M569_06941,
M569_17313, M569_00440, M569_05430, M569_03551, M569_03220, M569_05852, M569_12448, M569_17096, M569_14836, M569_02514, M569_12449, M569_06847, M569_04239, M569_00687, M569_02446, M569_03300, M569_04673, M569_04463, M569_01795, M569_14686, M569_04475, M569_03721, M569_07823, M569_09905, M569_03001,
M569_16597, M569_14101, M569_09355, M569_12246, M569_02308, M569_17510, M569_09325, M569_08952, M569_15863, M569_05576, M569_03888, M569_03471, M569_07197, M569_10193, M569_02132, M569_03740, M569_16394, M569_08772, M569_13534, M569_11148, M569_09758, M569_14986, M569_09222, M569_14744, M569_07142,
M569_00968, M569_11492, M569_09532, M569_08737, M569_06512, M569_03978, M569_06880, M569_09439, M569_11158, M569_02100, M569_00136, M569_04196, M569_10253, M569_03534, M569_16869, M569_17397, M569_02287, M569_07833, M569_02429, M569_10127, M569_13882, M569_01642, M569_12463, M569_01684, M569_09541,
M569_09527, M569_00143, M569_15430, M569_04843, M569_08122, M569_14005, M569_01733, M569_03776, M569_11836, M569_12147, M569_07257, M569_12183, M569_17623, M569_09686, M569_03911, M569_04938, M569_09880, M569_07949, M569_06528, M569_07672, M569_14222, M569_08177, M569_03168, M569_02958, M569_14779,
M569_02861, M569_09636, M569_00714, M569_09473, M569_14591, M569_17210, M569_10642, M569_06777, M569_05912, M569_13387, M569_01532, M569_04142, M569_06778, M569_07608, M569_12142, M569_04453, M569_14902, M569_10798, M569_00617, M569_11634, M569_14586, M569_13250, M569_01040, M569_07640, M569_01921,
M569_16717, M569_16693, M569_14548, M569_12689, M569_01707, M569_11509, M569_05485, M569_04248, M569_16511, M569_06593, M569_02438, M569_14790, M569_10408, M569_11734, M569_17048, M569_08240, M569_00211, M569_00201, M569_05057, M569_02587, M569_03385, M569_10001, M569_14133, M569_15904, M569_11192,
M569_07692, M569_07948, M569_13146, M569_05229, M569_03206, M569_01944, M569_11138, M569_17346, M569_07323, M569_02973, M569_13721, M569_06437, M569_02235, M569_12282, M569_05332, M569_11029, M569_05761, M569_09944, M569_01330, M569_01620, M569_11421, M569_13106, M569_07068, M569_15325, M569_13310,
M569_01809, M569_01512, M569_16570, M569_15033, M569_17550, M569_13691, M569_11525, M569_08053, M569_10925, M569_08184, M569_12601, M569_03347, M569_08004, M569_13611, M569_12497, M569_02171, M569_03165, M569_16330, M569_10552, M569_14927, M569_10804, M569_12990, M569_16987, M569_12542, M569_00754,
M569_03509, M569_10016, M569_10382, M569_09793, M569_01115, M569_15432, M569_05714, M569_10883, M569_12615, M569_08891, M569_13625, M569_01530, M569_02961, M569_09795, M569_01773, M569_15073, M569_14479, M569_09500, M569_03665, M569_16045, M569_01076, M569_14108, M569_00088, M569_09056, M569_06496,
M569_02376, M569_15582, M569_14561, M569_02845, M569_04693, M569_11312, M569_03654, M569_01903, M569_06523, M569_08823, M569_09777, M569_16772, M569_12386, M569_02439, M569_07184, M569_12185, M569_07175, M569_04492, M569_09218, M569_13617, M569_07414, M569_11581, M569_13646, M569_02715, M569_13185,
M569_08976, M569_14819, M569_12876, M569_06021, M569_01030, M569_03886, M569_05841, M569_02619, M569_16429, M569_03304, M569_07365, M569_06168, M569_02108, M569_09606, M569_14596, M569_09999, M569_13259, M569_09967, M569_02556, M569_05098, M569_03054, M569_10890, M569_02127, M569_01536, M569_15878,
M569_10590, M569_16342, M569_10775, M569_17053, M569_06585, M569_15060, M569_12592, M569_10009, M569_06954, M569_08594, M569_11179, M569_06650, M569_01894, M569_12888, M569_09413, M569_15401, M569_05225, M569_05481, M569_00694, M569_05905, M569_09135, M569_11633, M569_02910, M569_05656, M569_02036,
M569_07639, M569_06731, M569_12108, M569_15377, M569_08657, M569_13823, M569_09366, M569_09583, M569_02787, M569_12139, M569_11110, M569_15159, M569_06957, M569_06451, M569_05493, M569_12145, M569_08508, M569_04797, M569_08685, M569_06445, M569_01193, M569_15890, M569_07886, M569_10024, M569_06283,
M569_13415, M569_11801, M569_12532, M569_04398, M569_13991, M569_09937, M569_12109, M569_02117, M569_03714, M569_09841, M569_09082, M569_08875, M569_17082, M569_14618, M569_02855, M569_01974, M569_08277, M569_08435, M569_06861, M569_02805, M569_17165, M569_00307, M569_15213, M569_15615, M569_06962,
M569_00991, M569_17653, M569_14741, M569_09922, M569_14139, M569_16108, M569_00220, M569_01750, M569_01619, M569_02498, M569_00367, M569_02250, M569_14924, M569_03834, M569_06558, M569_02547, M569_16407, M569_05640, M569_15820, M569_12281, M569_05104, M569_06662, M569_04636, M569_07342, M569_14445,
M569_11062, M569_05807, M569_13875, M569_10222, M569_10122, M569_03663, M569_06483, M569_13600, M569_12776, M569_01693, M569_17348, M569_02975, M569_04829, M569_00281, M569_00728, M569_10564, M569_03887, M569_00280, M569_00990, M569_15311, M569_01206, M569_00135, M569_01412, M569_07100, M569_01453,
M569_12097, M569_03525, M569_04094, M569_00238, M569_07938, M569_04808, M569_09910, M569_04309, M569_02896, M569_12718, M569_03358, M569_03051, M569_00888, M569_13861, M569_15485, M569_08044, M569_08265, M569_02054, M569_10892, M569_09702, M569_08560, M569_01998, M569_08943, M569_15708, M569_03223,
M569_10415, M569_05085, M569_07762, M569_15244, M569_06214, M569_17061, M569_10791, M569_16579, M569_17353, M569_13318, M569_11730, M569_12748, M569_15429, M569_06391, M569_08250, M569_00487, M569_00460, M569_08302, M569_08927, M569_00800, M569_01022, M569_11109, M569_02214, M569_10448, M569_08248,
M569_04426, M569_12575, M569_14732, M569_07518, M569_00973, M569_10606, M569_09179, M569_16050, M569_06708, M569_04588, M569_17143, M569_04525, M569_15928, M569_15281, M569_06360, M569_07501, M569_09156, M569_13995, M569_00375, M569_14879, M569_01092, M569_14098, M569_13793, M569_01770, M569_11810,
M569_11813, M569_01680, M569_13835, M569_08025, M569_02353, M569_04365, M569_09098, M569_07883, M569_11190, M569_10057, M569_08715, M569_13142, M569_09923, M569_14211, M569_09063, M569_05412, M569_02237, M569_16373, M569_07229, M569_17533, M569_07349, M569_06552, M569_09058, M569_12123, M569_03100,
M569_06369, M569_02812, M569_03941, M569_05001, M569_14674, M569_03637, M569_04856, M569_09145, M569_09373, M569_15404, M569_09966, M569_06577, M569_02965, M569_05468, M569_09174, M569_11081, M569_15706, M569_02467, M569_09700, M569_15000, M569_14649, M569_12476, M569_16555, M569_11257, M569_03365,
M569_05921, M569_03872, M569_11524, M569_08213, M569_16090, M569_04056, M569_13614, M569_05207, M569_13895, M569_01842, M569_01543, M569_05722, M569_01067, M569_10137, M569_08690, M569_02995, M569_10517, M569_13566, M569_06340, M569_01008, M569_10687, M569_14442, M569_03871, M569_03859, M569_15731,
M569_07107, M569_12362, M569_17670, M569_16301, M569_03893, M569_07088, M569_02668, M569_09949, M569_13925, M569_16398, M569_10184, M569_07549, M569_09057, M569_00685, M569_06819, M569_01929, M569_04179, M569_12781, M569_13516, M569_08971, M569_14340, M569_05798, M569_00610, M569_10140, M569_13076,
M569_11022, M569_01311, M569_09533, M569_06296, M569_06026, M569_02888, M569_08566, M569_02081, M569_11814, M569_16196, M569_02329, M569_00459, M569_15745, M569_02949, M569_13078, M569_16123, M569_07187, M569_10878, M569_01341, M569_14884, M569_16702, M569_14874, M569_13650, M569_13558, M569_11576,
M569_02240, M569_05696, M569_09160, M569_11584, M569_14510, M569_05107, M569_15891, M569_07214, M569_13846, M569_11213, M569_17279, M569_02561, M569_14770, M569_12953, M569_04975, M569_13857, M569_14901, M569_13017, M569_16144, M569_15779, M569_02343, M569_01119, M569_03073, M569_06370, M569_11352,
M569_10215, M569_11631, M569_02929, M569_05783, M569_03386, M569_07114, M569_00497, M569_11703, M569_13122, M569_01402, M569_07701, M569_16848, M569_00788, M569_10226, M569_16946, M569_06620, M569_16515, M569_09223, M569_09170, M569_13498, M569_17223, M569_17592, M569_07417, M569_16255, M569_16965,
M569_02874, M569_17373, M569_16664, M569_08452, M569_00184, M569_10380, M569_12395, M569_13554, M569_17062, M569_09306, M569_05215, M569_02462, M569_02827, M569_00810, M569_12919, M569_03346, M569_14062, M569_13856, M569_08806, M569_10586, M569_10551, M569_10483, M569_12163, M569_10034, M569_15560,
M569_00377, M569_15521, M569_03584, M569_01442, M569_04095, M569_10512, M569_02517, M569_11320, M569_15493, M569_14827, M569_02730, M569_06200, M569_03265, M569_06090, M569_14722, M569_03955, M569_09348, M569_15694, M569_17485, M569_03412, M569_11982, M569_01801, M569_10803, M569_05765, M569_02710,
M569_14962, M569_08885, M569_01473, M569_05075, M569_05516, M569_10014, M569_11160, M569_10023, M569_09349, M569_16517, M569_13880, M569_13750, M569_03079, M569_09540, M569_13644, M569_17142, M569_03271, M569_09219, M569_12935, M569_11798, M569_07200, M569_08615, M569_13961, M569_14234, M569_09072,
M569_16049, M569_13355, M569_14592, M569_08830, M569_00895, M569_12433, M569_05806, M569_04057, M569_06514, M569_04275, M569_07410, M569_14396, M569_01443, M569_07709, M569_05521, M569_02225, M569_02433, M569_14220, M569_11410, M569_15251, M569_10046, M569_16556, M569_14401, M569_10918, M569_08071,
M569_16986, M569_14367, M569_13902, M569_03635, M569_07401, M569_15248, M569_09167, M569_08603, M569_12140, M569_01034, M569_06000, M569_03632, M569_13159, M569_12396, M569_10516, M569_09242, M569_08128, M569_11787, M569_06351, M569_13192, M569_02297, M569_07591, M569_13048, M569_12095, M569_00734,
M569_07012, M569_07372, M569_00326, M569_02582, M569_12660, M569_04465, M569_11647, M569_16521, M569_06332, M569_05598, M569_12473, M569_13479, M569_08070, M569_13765, M569_11153, M569_03003, M569_00680, M569_15122, M569_00419, M569_10266, M569_05114, M569_07438, M569_04878, M569_06211, M569_11247,
M569_09948, M569_13840, M569_12091, M569_15199, M569_05740, M569_15623, M569_15342, M569_14288, M569_03067, M569_13921, M569_14094, M569_00959, M569_15020, M569_08626, M569_00509, M569_16282, M569_02912, M569_07715, M569_15312, M569_14792, M569_14742, M569_01924, M569_07679, M569_06907, M569_08137,
M569_07240, M569_17508, M569_10824, M569_16846, M569_14728, M569_04785, M569_04276, M569_07106, M569_02205, M569_10349, M569_09998, M569_14178, M569_05020, M569_07461, M569_14760, M569_14540, M569_06101, M569_03481, M569_04715, M569_17246, M569_05271, M569_08379, M569_03172, M569_17314, M569_01506,
M569_14183, M569_08511, M569_11717, M569_04727, M569_14998, M569_07898, M569_14706, M569_14609, M569_08897, M569_04913, M569_09706, M569_00317, M569_07029, M569_11974, M569_01869, M569_14172, M569_11637, M569_03793, M569_09280, M569_02808, M569_10673, M569_03356, M569_04111, M569_11315, M569_17320,
M569_14247, M569_06659, M569_13834, M569_06071, M569_06025, M569_07303, M569_00666, M569_13631, M569_00475, M569_08458, M569_11339, M569_04277, M569_17259, M569_07447, M569_04125, M569_05800, M569_11508, M569_08890, M569_05153, M569_02140, M569_05688, M569_01726, M569_08795, M569_16615, M569_08432,
M569_07749, M569_00507, M569_09571, M569_03967, M569_07552, M569_15396, M569_07626, M569_09611, M569_14990, M569_01655, M569_07659, M569_01469, M569_13133, M569_01534, M569_05612, M569_00609, M569_14524, M569_10287, M569_16519, M569_16857, M569_07052, M569_06665, M569_11044, M569_10584, M569_08157,
M569_06469, M569_17261, M569_04359, M569_09323, M569_12128, M569_14483, M569_02269, M569_07649, M569_10150, M569_04390, M569_04543, M569_10155, M569_02056, M569_06587, M569_12578, M569_06890, M569_09068, M569_08005, M569_06775, M569_15242, M569_02210, M569_09782, M569_05653, M569_10258, M569_00500,
M569_04667, M569_14687, M569_02566, M569_16512, M569_11827, M569_03994, M569_03368, M569_03453, M569_12421, M569_04909, M569_06073, M569_02116, M569_14099, M569_11546, M569_01554, M569_03205, M569_14290, M569_13525, M569_14773, M569_09567, M569_12770, M569_13697, M569_12380, M569_11791, M569_01830,
M569_10056, M569_04659, M569_17425, M569_11472, M569_05435, M569_08993, M569_03016, M569_06282, M569_12146, M569_03093, M569_15801, M569_11480, M569_13591, M569_07393, M569_16594, M569_07423, M569_01595, M569_00583, M569_08143, M569_11521, M569_14829, M569_13969, M569_00292, M569_04515, M569_06407,
M569_01507, M569_01521, M569_03419, M569_15686, M569_03870, M569_11341, M569_07744, M569_13094, M569_00488, M569_06761, M569_14913, M569_03706, M569_16186, M569_13236, M569_17455, M569_05762, M569_15457, M569_12366, M569_04640, M569_12477, M569_14389, M569_01609, M569_06218, M569_04730, M569_01070,
M569_03316, M569_08383, M569_03064, M569_11021, M569_03094, M569_05713, M569_01786, M569_04908, M569_09921, M569_11943, M569_17513, M569_17619, M569_08874, M569_10446, M569_05437, M569_03495, M569_01214, M569_01834, M569_17107, M569_03788, M569_02280, M569_04752, M569_12606, M569_03463, M569_03029,
M569_10357, M569_03948, M569_02469, M569_01538, M569_12516, M569_10323, M569_17537, M569_05100, M569_05939, M569_02398, M569_05550, M569_10793, M569_06753, M569_11942, M569_14107, M569_04821, M569_09344, M569_00202, M569_00536, M569_13922, M569_06562, M569_15730, M569_14184, M569_01383, M569_11139,
M569_09771, M569_09951, M569_13006, M569_05201, M569_06678, M569_02652, M569_10321, M569_08052, M569_14631, M569_01906, M569_10444, M569_12741, M569_03225, M569_13510, M569_14362, M569_08055, M569_08105, M569_07606, M569_05630, M569_13475, M569_04554, M569_05193, M569_07004, M569_01657, M569_17393,
M569_15241, M569_07172, M569_16593, M569_03600, M569_01121, M569_03055, M569_08605, M569_00506, M569_01478, M569_10231, M569_12455, M569_10646, M569_05542, M569_16714, M569_07835, M569_00139, M569_03015, M569_02406, M569_11445, M569_10619, M569_16971, M569_11931, M569_11037, M569_14639, M569_12537,
M569_17060, M569_00582, M569_08562, M569_16044, M569_09226, M569_14846, M569_09920, M569_13699, M569_10864, M569_11759, M569_12437, M569_12286, M569_06793, M569_01827, M569_01780, M569_03345, M569_01146, M569_00859, M569_11887, M569_15260, M569_02549, M569_17462, M569_14918, M569_08792, M569_14003,
M569_15646, M569_03652, M569_11873, M569_10604, M569_14077, M569_00228, M569_01725, M569_01810, M569_14017, M569_10745, M569_15905, M569_06167, M569_07065, M569_12331, M569_09528, M569_06076, M569_06470, M569_00296, M569_14541, M569_03072, M569_10153, M569_02581, M569_13174, M569_09753, M569_01192,
M569_16328, M569_07253, M569_11422, M569_16056, M569_14612, M569_05336, M569_14598, M569_16347, M569_01514, M569_12837, M569_04882, M569_07296, M569_07137, M569_17474, M569_09953, M569_03807, M569_06440, M569_11738, M569_07853, M569_17594, M569_14793, M569_01676, M569_16250, M569_11994, M569_14186,
M569_06586, M569_00372, M569_05631, M569_06515, M569_12880, M569_12629, M569_08148, M569_12702, M569_03987, M569_14006, M569_11783, M569_00940, M569_02137, M569_13867, M569_07771, M569_11890, M569_01120, M569_08606, M569_00363, M569_05796, M569_03482, M569_08788, M569_02495, M569_04119, M569_11587,
M569_15932, M569_02682, M569_07390, M569_09146, M569_11173, M569_14824, M569_02513, M569_14089, M569_01346, M569_16600, M569_14397, M569_08572, M569_03369, M569_09809, M569_02299, M569_07335, M569_11270, M569_09043, M569_09085, M569_10422, M569_14430, M569_07604, M569_07562, M569_07500, M569_13542,
M569_12917, M569_04832, M569_07199, M569_13105, M569_09568, M569_16558, M569_08147, M569_15794, M569_16251, M569_09396, M569_00029, M569_07015, M569_00892, M569_04294, M569_15941, M569_16922, M569_11966, M569_05896, M569_13360, M569_02931, M569_07013, M569_04046, M569_15983, M569_12759, M569_16205
